Fatty acid degradation in Henningerozyma blattae
Subsystem of ecModel_batch_curated (Yeast-Species-GEMs, ec_Tetrapisispora_blattae_GEM), a genome-scale metabolic model of Henningerozyma blattae. It holds 132 reactions and 13 genes.

- 3-oxooctadecanoyl-CoA + coenzyme A → acetyl-CoA + palmitoyl-CoA in the peroxisome. acetyl-CoA C-acyltransferase (palmitoyl-CoA) (EC 2.3.1.16), encoded by I2H4D5_TETBL.
- oxygen + palmitoyl-CoA → hexadec-2-enoyl-CoA + hydrogen peroxide in the peroxisome. acyl-CoA oxidase (hexadecanoyl-CoA) (EC 1.3.3.6), encoded by I2H9C7_TETBL.
- AMP + diphosphate + palmitoyl-CoA → ATP + coenzyme A + palmitate in the peroxisome. fatty-acid--CoA ligase (hexadecanoate) (reversible) (EC 6.2.1.3), encoded by I2H3J1_TETBL.
- ATP + coenzyme A + palmitate → AMP + diphosphate + palmitoyl-CoA in the peroxisome. fatty-acid--CoA ligase (hexadecanoate) (EC 6.2.1.3), encoded by I2H3J1_TETBL.
- 3-oxohexacosanoyl-CoA + coenzyme A → acetyl-CoA + tetracosanoyl-CoA in the peroxisome. acetyl-CoA C-acyltransferase (tetracosanoyl-CoA) (EC 2.3.1.16), encoded by I2H4D5_TETBL.
- oxygen + tetracosanoyl-CoA → hydrogen peroxide + trans-tetracos-2-enoyl-CoA in the peroxisome. acyl-CoA oxidase (tetracosanoyl-CoA) (EC 1.3.3.6), encoded by I2H9C7_TETBL.
- 3-oxopalmitoyl-CoA + coenzyme A → acetyl-CoA + myristoyl-CoA in the peroxisome. acetyl-CoA C-acyltransferase (myristoyl-CoA) (EC 2.3.1.16), encoded by I2H4D5_TETBL.
- myristoyl-CoA + oxygen → hydrogen peroxide + trans-tetradec-2-enoyl-CoA in the peroxisome. acyl-CoA oxidase (tetradecanoyl-CoA) (EC 1.3.3.6), encoded by I2H9C7_TETBL.
- AMP + diphosphate + myristoyl-CoA → ATP + coenzyme A + myristate in the peroxisome. fatty-acid--CoA ligase (tetradecanoate) (reversible) (EC 6.2.1.3), encoded by I2H3J1_TETBL.
- ATP + coenzyme A + myristate → AMP + diphosphate + myristoyl-CoA in the peroxisome. fatty-acid--CoA ligase (tetradecanoate) (EC 6.2.1.3), encoded by I2H3J1_TETBL.
- 3-oxotetradecanoyl-CoA + coenzyme A → acetyl-CoA + lauroyl-CoA in the peroxisome. acetyl-CoA C-acyltransferase (lauroyl-CoA) (EC 2.3.1.16), encoded by I2H4D5_TETBL.
- lauroyl-CoA + oxygen → hydrogen peroxide + trans-dodec-2-enoyl-CoA in the peroxisome. acyl-CoA oxidase (dodecanoyl-CoA) (EC 1.3.3.6), encoded by I2H9C7_TETBL.
- AMP + diphosphate + lauroyl-CoA → ATP + coenzyme A + laurate in the peroxisome. fatty-acid--CoA ligase (dodecanoate) (reversible) (EC 6.2.1.3), encoded by I2H3J1_TETBL.
- ATP + coenzyme A + laurate → AMP + diphosphate + lauroyl-CoA in the peroxisome. fatty-acid--CoA ligase (dodecanoate) (EC 6.2.1.3), encoded by I2H3J1_TETBL.
- 3-oxodecanoyl-CoA + coenzyme A → acetyl-CoA + octanoyl-CoA in the peroxisome. acetyl-CoA C-acyltransferase (octanoyl-CoA) (EC 2.3.1.16), encoded by I2H4D5_TETBL.
- octanoyl-CoA + oxygen → hydrogen peroxide + trans-oct-2-enoyl-CoA in the peroxisome. acyl-CoA oxidase (octanoyl-CoA) (EC 1.3.3.6), encoded by I2H9C7_TETBL.
- AMP + diphosphate + octanoyl-CoA → ATP + coenzyme A + octanoate in the peroxisome. fatty-acid--CoA ligase (octanoate) (reversible) (EC 6.2.1.3), encoded by I2H3J1_TETBL.
- ATP + coenzyme A + octanoate → AMP + diphosphate + octanoyl-CoA in the peroxisome. fatty-acid--CoA ligase (octanoate) (EC 6.2.1.3), encoded by I2H3J1_TETBL.
- 3-oxolauroyl-CoA + coenzyme A → acetyl-CoA + decanoyl-CoA in the peroxisome. acetyl-CoA C-acyltransferase (decanoyl-CoA) (EC 2.3.1.16), encoded by I2H4D5_TETBL.
- decanoyl-CoA + oxygen → hydrogen peroxide + trans-dec-2-enoyl-CoA in the peroxisome. acyl-CoA oxidase (decanoyl-CoA) (EC 1.3.3.6), encoded by I2H9C7_TETBL.
- AMP + decanoyl-CoA + diphosphate → ATP + coenzyme A + decanoate in the peroxisome. fatty-acid--CoA ligase (decanoate) (reversible) (EC 6.2.1.3), encoded by I2H3J1_TETBL.
- ATP + coenzyme A + decanoate → AMP + decanoyl-CoA + diphosphate in the peroxisome. fatty-acid--CoA ligase (decanoate) (EC 6.2.1.3), encoded by I2H3J1_TETBL.
- hexacosanoyl-CoA + oxygen → hydrogen peroxide + trans-hexacos-2-enoyl-CoA in the peroxisome. acyl-CoA oxidase (hexacosanoyl-CoA) (EC 1.3.3.6), encoded by I2H9C7_TETBL.
- acetaldehyde + H+ + NADH → ethanol + NAD in the mitochondrion. mitochondrial alcohol dehydrogenase (EC 1.1.1.1), encoded by I2H4U6_TETBL or I2H8S2_TETBL or I2H4U6_TETBL.
- 2-methylbutanal + H+ + NADH → 2-methylbutanol + NAD in the mitochondrion. aldehyde dehydrogenase (2-methylbutanol, NAD) (EC 1.1.1.1), encoded by I2H4U6_TETBL or I2H8S2_TETBL or I2H4U6_TETBL.
- H+ + NADH + phenylacetaldehyde → 2-phenylethanol + NAD in the mitochondrion. aldehyde dehydrogenase (2-phenylethanol, NAD) (EC 1.1.1.1), encoded by I2H4U6_TETBL or I2H8S2_TETBL or I2H4U6_TETBL.
- acetaldehyde + H2O + NAD → acetate + 2 H+ + NADH in the mitochondrion. aldehyde dehydrogenase (acetylaldehyde, NAD) (EC 1.2.1.5), encoded by I2H5S2_TETBL.
- acetaldehyde + H2O + NADP(+) → acetate + 2 H+ + NADPH in the mitochondrion. aldehyde dehydrogenase (acetylaldehyde, NADP) (EC 1.2.1.5), encoded by I2H5S2_TETBL.
- H2O + indol-3-ylacetaldehyde + NAD → 2 H+ + indole-3-acetate + NADH in the mitochondrion. aldehyde dehydrogenase (indole-3-acetaldehyde, NAD) (EC 1.2.1.5), encoded by I2H5S2_TETBL.
- H2O + indol-3-ylacetaldehyde + NADP(+) → 2 H+ + indole-3-acetate + NADPH in the mitochondrion. aldehyde dehydrogenase (indole-3-acetaldehyde, NADP) (EC 1.2.1.5), encoded by I2H5S2_TETBL.
- 3-methylbutanal + H+ + NADH → isoamylol + NAD in the mitochondrion. aldehyde dehydrogenase (isoamyl alcohol, NAD) (EC 1.1.1.1), encoded by I2H4U6_TETBL or I2H8S2_TETBL or I2H4U6_TETBL.
- H+ + isobutyraldehyde + NADH → isobutanol + NAD in the mitochondrion. aldehyde dehydrogenase (isobutyl alcohol, NAD) (EC 1.1.1.1), encoded by I2H4U6_TETBL or I2H8S2_TETBL or I2H4U6_TETBL.
- H+ + indol-3-ylacetaldehyde + NADH → NAD + tryptophol in the mitochondrion. aldehyde dehydrogenase (tryptophol, NAD) (EC 1.1.1.1), encoded by I2H4U6_TETBL or I2H8S2_TETBL or I2H4U6_TETBL.
- 4-aminobutanal + H2O + NAD → gamma-aminobutyrate + 2 H+ + NADH in the mitochondrion. Aminobutyraldehyde dehydrogenase (EC 1.2.1.5), encoded by I2H5S2_TETBL.
- H+ + 2 N-formyl-L-tyrosine + NADPH → N,N'-diformyldityrosine + NADP(+) in the cytoplasm. N-formyltyrosine oxidase (EC 1.14.14.-), encoded by I2GV95_TETBL and I2GV94_TETBL.
- acetaldehyde + H2O + NADP(+) → acetate + 2 H+ + NADPH in the cytoplasm. aldehyde dehydrogenase (acetaldehyde, NADP) (EC 1.2.1.4), encoded by I2H5S2_TETBL.
- H2O + indol-3-ylacetaldehyde + NADP(+) → 2 H+ + indole-3-acetate + NADPH in the cytoplasm. aldehyde dehydrogenase (indole-3-acetaldehyde, NADP) (EC 1.2.1.4), encoded by I2H5S2_TETBL.
- cerotic acid + phytosphingosine → ceramide-2 (C26) in the endoplasmic reticulum. phytoceramidase (EC 1.14.14.-), encoded by I2GV95_TETBL.
- coenzyme A + acetoacetyl-CoA → 2 acetyl-CoA in the peroxisome. acetyl-CoA C-acyltransferase (acetyl-CoA) (EC 2.3.1.16), encoded by I2H4D5_TETBL.
- coenzyme A + 3-oxohexanoyl-CoA → acetyl-CoA + butanoyl-CoA in the peroxisome. acetyl-CoA C-acyltransferase (butanoyl-CoA) (EC 2.3.1.16), encoded by I2H4D5_TETBL.
- oxygen + butanoyl-CoA → hydrogen peroxide + but-2-enoyl-CoA in the peroxisome. acyl-CoA oxidase (butanoyl-CoA) (EC 1.3.3.6), encoded by I2H9C7_TETBL.
- coenzyme A + 3-oxooctanoyl-CoA → acetyl-CoA + hexanoyl-CoA in the peroxisome. acetyl-CoA C-acyltransferase (hexanoyl-CoA) (EC 2.3.1.16), encoded by I2H4D5_TETBL.
- oxygen + hexanoyl-CoA → hydrogen peroxide + trans-hex-2-enoyl-CoA in the peroxisome. acyl-CoA oxidase (hexanoyl-CoA) (EC 1.3.3.6), encoded by I2H9C7_TETBL.
- coenzyme A + 3-oxoicosanoyl-CoA → acetyl-CoA + stearoyl-CoA in the peroxisome. acetyl-CoA C-acyltransferase (stearoyl-CoA) (EC 2.3.1.16), encoded by I2H4D5_TETBL.
- oxygen + stearoyl-CoA → hydrogen peroxide + trans-octadec-2-enoyl-CoA in the peroxisome. acyl-CoA oxidase (octadecanoyl-CoA) (EC 1.3.3.6), encoded by I2H9C7_TETBL.
- AMP + diphosphate + stearoyl-CoA → ATP + coenzyme A + stearate in the peroxisome. fatty-acid--CoA ligase (octadecanoate), peroxisome (reversible) (EC 6.2.1.3), encoded by I2H3J1_TETBL.
- ATP + coenzyme A + stearate → AMP + diphosphate + stearoyl-CoA in the peroxisome. fatty-acid--CoA ligase (octadecanoate), peroxisome (EC 6.2.1.3), encoded by I2H3J1_TETBL.
- coenzyme A + 3-oxodocosanoyl-CoA → acetyl-CoA + icosanoyl-CoA in the peroxisome. acetyl-CoA C-acyltransferase (icosanoyl-CoA) (EC 2.3.1.16), encoded by I2H4D5_TETBL.
- oxygen + icosanoyl-CoA → hydrogen peroxide + trans-icos-2-enoyl-CoA in the peroxisome. acyl-CoA oxidase (icosanoyl-CoA) (EC 1.3.3.6), encoded by I2H9C7_TETBL.
- coenzyme A + 3-oxotetracosanoyl-CoA → acetyl-CoA + docosanoyl-CoA in the peroxisome. acetyl-CoA C-acyltransferase (docosanoyl-CoA) (EC 2.3.1.16), encoded by I2H4D5_TETBL.
- oxygen + docosanoyl-CoA → hydrogen peroxide + trans-docos-2-enoyl-CoA in the peroxisome. acyl-CoA oxidase (docosanoyl-CoA) (EC 1.3.3.6), encoded by I2H9C7_TETBL.
- coenzyme A + 3-oxo-cis-hexadec-9-enoyl-CoA → acetyl-CoA + cis-tetradec-7-enoyl-CoA in the peroxisome. acetyl-CoA C-acyltransferase (cis-tetradec-7-enoyl-CoA) (EC 2.3.1.16), encoded by I2H4D5_TETBL.
- oxygen + cis-tetradec-7-enoyl-CoA → hydrogen peroxide + trans-2,cis-7-tetradecadienoyl-CoA in the peroxisome. acyl-CoA oxidase (cis-tetradec-7-enoyl-CoA) (EC 1.3.3.6), encoded by I2H9C7_TETBL.
- coenzyme A + 3-oxo-cis-tetradec-7-enoyl-CoA → acetyl-CoA + cis-dodec-5-enoyl-CoA in the peroxisome. acetyl-CoA C-acyltransferase (cis-dodec-5-enoyl-CoA) (EC 2.3.1.16), encoded by I2H4D5_TETBL.
- oxygen + cis-dodec-5-enoyl-CoA → hydrogen peroxide + trans-2,cis-5-dodecadienoyl-CoA in the peroxisome. acyl-CoA oxidase (cis-dodec-5-enoyl-CoA) (EC 1.3.3.6), encoded by I2H9C7_TETBL.
- trans-2,cis-5-dodecadienoyl-CoA → trans-3,cis-5-dodecadienoyl-CoA in the peroxisome. delta3,delta2-enoyl-CoA isomerase (trans-2,cis-5-dodecadienoyl-CoA) (EC 5.3.3.8), encoded by I2H466_TETBL.
- coenzyme A + 3-oxo-cis-dodec-5-enoyl-CoA → acetyl-CoA + cis-dec-3-enoyl-CoA in the peroxisome. acetyl-CoA C-acyltransferase (cis-dec-3-enoyl-CoA) (EC 2.3.1.16), encoded by I2H4D5_TETBL.
- cis-dec-3-enoyl-CoA → trans-dec-2-enoyl-CoA in the peroxisome. delta3,delta2-enoyl-CoA isomerase (cis-dec-3-enoyl-CoA) (EC 5.3.3.8), encoded by I2H466_TETBL.
- coenzyme A + 3-oxo-cis-octadec-9-enoyl-CoA → acetyl-CoA + cis-hexadec-7-enoyl-CoA in the peroxisome. acetyl-CoA C-acyltransferase (cis-hexadec-7-enoyl-CoA) (EC 2.3.1.16), encoded by I2H4D5_TETBL.
- oxygen + cis-hexadec-7-enoyl-CoA → hydrogen peroxide + trans-2,cis-7-hexadecadienoyl-CoA in the peroxisome. acyl-CoA oxidase (cis-hexadec-7-enoyl-CoA) (EC 1.3.3.6), encoded by I2H9C7_TETBL.
- coenzyme A + 3-oxo-cis-hexadec-7-enoyl-CoA → acetyl-CoA + cis-tetradec-5-enoyl-CoA in the peroxisome. acetyl-CoA C-acyltransferase (cis-tetradec-5-enoyl-CoA) (EC 2.3.1.16), encoded by I2H4D5_TETBL.
- oxygen + cis-tetradec-5-enoyl-CoA → hydrogen peroxide + trans-2,cis-5-tetradecadienoyl-CoA in the peroxisome. acyl-CoA oxidase (cis-tetradec-5-enoyl-CoA) (EC 1.3.3.6), encoded by I2H9C7_TETBL.
- trans-2,cis-5-tetradecadienoyl-CoA → trans-3,cis-5-tetradecadienoyl-CoA in the peroxisome. delta3,delta2-enoyl-CoA isomerase (trans-2,cis-5-tetradecadienoyl-CoA) (EC 5.3.3.8), encoded by I2H466_TETBL.
- coenzyme A + 3-oxo-cis-tetradec-5-enoyl-CoA → acetyl-CoA + cis-dodec-3-enoyl-CoA in the peroxisome. acetyl-CoA C-acyltransferase (cis-dodec-3-enoyl-CoA) (EC 2.3.1.16), encoded by I2H4D5_TETBL.
- cis-dodec-3-enoyl-CoA → trans-dodec-2-enoyl-CoA in the peroxisome. delta3,delta2-enoyl-CoA isomerase (cis-dodec-3-enoyl-CoA) (EC 5.3.3.8), encoded by I2H466_TETBL.
- trans-dodec-3-enoyl-CoA → trans-dodec-2-enoyl-CoA in the peroxisome. delta3,delta2-enoyl-CoA isomerase (trans-dodec-3-enoyl-CoA) (EC 5.3.3.8), encoded by I2H466_TETBL.
- trans-tetradec-3-enoyl-CoA → trans-tetradec-2-enoyl-CoA in the peroxisome. delta3,delta2-enoyl-CoA isomerase (trans-tetradec-3-enoyl-CoA) (EC 5.3.3.8), encoded by I2H466_TETBL.
- 2-methylbutanal + H+ + NADH → pmet_r_0166 in the cytoplasm. aldehyde dehydrogenase (2-methylbutanol, NAD) (arm), encoded by I2H4U6_TETBL or I2H8S2_TETBL or I2H4U6_TETBL or I2H3Z8_TETBL.
- pmet_r_0166 + 8.0515e-06 prot_I2H4U6 → 2-methylbutanol + NAD in the cytoplasm. aldehyde dehydrogenase (2-methylbutanol, NAD) (No1), encoded by I2H4U6_TETBL.
- pmet_r_0166 + 8.0515e-06 prot_I2H8S2 → 2-methylbutanol + NAD in the cytoplasm. aldehyde dehydrogenase (2-methylbutanol, NAD) (No2), encoded by I2H8S2_TETBL.
- pmet_r_0166 + 8.0515e-06 prot_I2H3Z8 → 2-methylbutanol + NAD in the cytoplasm. aldehyde dehydrogenase (2-methylbutanol, NAD) (No3), encoded by I2H4U6_TETBL.
- H+ + NADH + phenylacetaldehyde → pmet_r_0169 in the cytoplasm. aldehyde dehydrogenase (2-phenylethanol, NAD) (arm), encoded by I2H4U6_TETBL or I2H8S2_TETBL or I2H4U6_TETBL or I2H3Z8_TETBL.
- 8.0515e-06 prot_I2H4U6 + pmet_r_0169 → 2-phenylethanol + NAD in the cytoplasm. aldehyde dehydrogenase (2-phenylethanol, NAD) (No1), encoded by I2H4U6_TETBL.
- 8.0515e-06 prot_I2H8S2 + pmet_r_0169 → 2-phenylethanol + NAD in the cytoplasm. aldehyde dehydrogenase (2-phenylethanol, NAD) (No2), encoded by I2H8S2_TETBL.
- 8.0515e-06 prot_I2H3Z8 + pmet_r_0169 → 2-phenylethanol + NAD in the cytoplasm. aldehyde dehydrogenase (2-phenylethanol, NAD) (No3), encoded by I2H4U6_TETBL.
- 3-methylbutanal + H+ + NADH → pmet_r_0179 in the cytoplasm. aldehyde dehydrogenase (isoamyl alcohol, NAD) (arm), encoded by I2H4U6_TETBL or I2H8S2_TETBL or I2H4U6_TETBL or I2H3Z8_TETBL.
- 8.0515e-06 prot_I2H4U6 + pmet_r_0179 → isoamylol + NAD in the cytoplasm. aldehyde dehydrogenase (isoamyl alcohol, NAD) (No1), encoded by I2H4U6_TETBL.
- 8.0515e-06 prot_I2H8S2 + pmet_r_0179 → isoamylol + NAD in the cytoplasm. aldehyde dehydrogenase (isoamyl alcohol, NAD) (No2), encoded by I2H8S2_TETBL.
- 8.0515e-06 prot_I2H3Z8 + pmet_r_0179 → isoamylol + NAD in the cytoplasm. aldehyde dehydrogenase (isoamyl alcohol, NAD) (No3), encoded by I2H4U6_TETBL.
- H+ + isobutyraldehyde + NADH → pmet_r_0182 in the cytoplasm. aldehyde dehydrogenase (isobutyl alcohol, NAD) (arm), encoded by I2H4U6_TETBL or I2H8S2_TETBL or I2H4U6_TETBL or I2H3Z8_TETBL.
- 8.0515e-06 prot_I2H4U6 + pmet_r_0182 → isobutanol + NAD in the cytoplasm. aldehyde dehydrogenase (isobutyl alcohol, NAD) (No1), encoded by I2H4U6_TETBL.
- 8.0515e-06 prot_I2H8S2 + pmet_r_0182 → isobutanol + NAD in the cytoplasm. aldehyde dehydrogenase (isobutyl alcohol, NAD) (No2), encoded by I2H8S2_TETBL.
- 8.0515e-06 prot_I2H3Z8 + pmet_r_0182 → isobutanol + NAD in the cytoplasm. aldehyde dehydrogenase (isobutyl alcohol, NAD) (No3), encoded by I2H4U6_TETBL.
- H+ + indol-3-ylacetaldehyde + NADH → pmet_r_0186 in the cytoplasm. aldehyde dehydrogenase (tryptophol, NAD) (arm), encoded by I2H4U6_TETBL or I2H8S2_TETBL or I2H4U6_TETBL or I2H3Z8_TETBL.
- 8.0515e-06 prot_I2H4U6 + pmet_r_0186 → NAD + tryptophol in the cytoplasm. aldehyde dehydrogenase (tryptophol, NAD) (No1), encoded by I2H4U6_TETBL.
- 8.0515e-06 prot_I2H8S2 + pmet_r_0186 → NAD + tryptophol in the cytoplasm. aldehyde dehydrogenase (tryptophol, NAD) (No2), encoded by I2H8S2_TETBL.
- 8.0515e-06 prot_I2H3Z8 + pmet_r_0186 → NAD + tryptophol in the cytoplasm. aldehyde dehydrogenase (tryptophol, NAD) (No3), encoded by I2H4U6_TETBL.
- formaldehyde + glutathione + NAD + 3.1458e-06 prot_I2H3Z8 → H+ + NADH + S-formylglutathione in the cytoplasm. formaldehyde dehydrogenase (No1), encoded by I2H3Z8_TETBL.
- 2 acetyl-CoA → acetoacetyl-CoA + coenzyme A in the cytoplasm. acetyl-CoA C-acetyltransferase (EC 2.3.1.9), encoded by I2GV12_TETBL.
- acetoacetyl-CoA + coenzyme A → 2 acetyl-CoA in the cytoplasm. acetyl-CoA C-acetyltransferase (reversible) (EC 2.3.1.9), encoded by I2GV12_TETBL.
- 2 acetyl-CoA → acetoacetyl-CoA + coenzyme A in the mitochondrion. acetyl-CoA C-acetyltransferase (EC 2.3.1.9), encoded by I2GV12_TETBL.
- acetoacetyl-CoA + coenzyme A → 2 acetyl-CoA in the mitochondrion. acetyl-CoA C-acetyltransferase (reversible) (EC 2.3.1.9), encoded by I2GV12_TETBL.
- ethanol + NAD → acetaldehyde + H+ + NADH in the cytoplasm. alcohol dehydrogenase (ethanol to acetaldehyde) (EC 1.1.1.1), encoded by I2H4U6_TETBL or I2H8S2_TETBL or I2H4U6_TETBL.
- acetaldehyde + H+ + NADH → ethanol + NAD in the cytoplasm. alcohol dehydrogenase, (acetaldehyde to ethanol) (EC 1.1.1.1), encoded by I2H4U6_TETBL or I2H8S2_TETBL or I2H4U6_TETBL.
- coenzyme A + ATP + laurate → lauroyl-CoA + AMP + diphosphate in the endoplasmic reticulum membrane. fatty-acid--CoA ligase (dodecanoate), ER membrane (EC 6.2.1.3), encoded by I2H2H1_TETBL or I2GYB4_TETBL.
- lauroyl-CoA + AMP + diphosphate → coenzyme A + ATP + laurate in the endoplasmic reticulum membrane. fatty-acid--CoA ligase (dodecanoate), ER membrane (reversible) (EC 6.2.1.3), encoded by I2H2H1_TETBL or I2GYB4_TETBL.
- coenzyme A + ATP + myristate → myristoyl-CoA + AMP + diphosphate in the endoplasmic reticulum membrane. fatty-acid--CoA ligase (tetradecanoate), ER membrane (EC 6.2.1.3), encoded by I2H2H1_TETBL or I2GYB4_TETBL.
- myristoyl-CoA + AMP + diphosphate → coenzyme A + ATP + myristate in the endoplasmic reticulum membrane. fatty-acid--CoA ligase (tetradecanoate), ER membrane (reversible) (EC 6.2.1.3), encoded by I2H2H1_TETBL or I2GYB4_TETBL.
- coenzyme A + ATP + palmitate → palmitoyl-CoA + AMP + diphosphate in the endoplasmic reticulum membrane. fatty-acid--CoA ligase (hexadecanoate), ER membrane (EC 6.2.1.3), encoded by I2H2H1_TETBL or I2GYB4_TETBL.
- palmitoyl-CoA + AMP + diphosphate → coenzyme A + ATP + palmitate in the endoplasmic reticulum membrane. fatty-acid--CoA ligase (hexadecanoate), ER membrane (reversible) (EC 6.2.1.3), encoded by I2H2H1_TETBL or I2GYB4_TETBL.
- coenzyme A + ATP + palmitoleate → palmitoleoyl-CoA(4-) + AMP + diphosphate in the endoplasmic reticulum membrane. fatty-acid--CoA ligase (hexadecenoate), ER membrane (EC 6.2.1.3), encoded by I2H2H1_TETBL or I2GYB4_TETBL.
- palmitoleoyl-CoA(4-) + AMP + diphosphate → coenzyme A + ATP + palmitoleate in the endoplasmic reticulum membrane. fatty-acid--CoA ligase (hexadecenoate), ER membrane (reversible) (EC 6.2.1.3), encoded by I2H2H1_TETBL or I2GYB4_TETBL.
- coenzyme A + ATP + stearate → stearoyl-CoA + AMP + diphosphate in the endoplasmic reticulum membrane. fatty-acid--CoA ligase (octadecanoate), ER membrane (EC 6.2.1.3), encoded by I2H2H1_TETBL or I2GYB4_TETBL.
- stearoyl-CoA + AMP + diphosphate → coenzyme A + ATP + stearate in the endoplasmic reticulum membrane. fatty-acid--CoA ligase (octadecanoate), ER membrane (reversible) (EC 6.2.1.3), encoded by I2H2H1_TETBL or I2GYB4_TETBL.
- coenzyme A + ATP + oleate → oleoyl-CoA + AMP + diphosphate in the endoplasmic reticulum membrane. fatty-acid--CoA ligase (octadecenoate), ER membrane (EC 6.2.1.3), encoded by I2H2H1_TETBL or I2GYB4_TETBL.
- oleoyl-CoA + AMP + diphosphate → coenzyme A + ATP + oleate in the endoplasmic reticulum membrane. fatty-acid--CoA ligase (octadecenoate), ER membrane (reversible) (EC 6.2.1.3), encoded by I2H2H1_TETBL or I2GYB4_TETBL.
- coenzyme A + ATP + laurate → diphosphate + AMP + lauroyl-CoA in the lipid particle. fatty-acid--CoA ligase (dodecanoate), lipid particle (EC 6.2.1.3), encoded by I2H2H1_TETBL or I2GYB4_TETBL.
- diphosphate + AMP + lauroyl-CoA → coenzyme A + ATP + laurate in the lipid particle. fatty-acid--CoA ligase (dodecanoate), lipid particle (reversible) (EC 6.2.1.3), encoded by I2H2H1_TETBL or I2GYB4_TETBL.
- coenzyme A + ATP + myristate → diphosphate + AMP + myristoyl-CoA in the lipid particle. fatty-acid--CoA ligase (tetradecanoate), lipid particle (EC 6.2.1.3), encoded by I2H2H1_TETBL or I2GYB4_TETBL.
- diphosphate + AMP + myristoyl-CoA → coenzyme A + ATP + myristate in the lipid particle. fatty-acid--CoA ligase (tetradecanoate), lipid particle (reversible) (EC 6.2.1.3), encoded by I2H2H1_TETBL or I2GYB4_TETBL.
- coenzyme A + ATP + palmitate → diphosphate + AMP + palmitoyl-CoA in the lipid particle. fatty-acid--CoA ligase (hexadecanoate), lipid particle (EC 6.2.1.3), encoded by I2H2H1_TETBL or I2GYB4_TETBL.
- diphosphate + AMP + palmitoyl-CoA → coenzyme A + ATP + palmitate in the lipid particle. fatty-acid--CoA ligase (hexadecanoate), lipid particle (reversible) (EC 6.2.1.3), encoded by I2H2H1_TETBL or I2GYB4_TETBL.
- coenzyme A + ATP + palmitoleate → diphosphate + AMP + palmitoleoyl-CoA(4-) in the lipid particle. fatty-acid--CoA ligase (hexadecenoate), lipid particle (EC 6.2.1.3), encoded by I2H2H1_TETBL or I2GYB4_TETBL.
- diphosphate + AMP + palmitoleoyl-CoA(4-) → coenzyme A + ATP + palmitoleate in the lipid particle. fatty-acid--CoA ligase (hexadecenoate), lipid particle (reversible) (EC 6.2.1.3), encoded by I2H2H1_TETBL or I2GYB4_TETBL.
- coenzyme A + ATP + stearate → diphosphate + AMP + stearoyl-CoA in the lipid particle. fatty-acid--CoA ligase (octadecanoate), lipid particle (EC 6.2.1.3), encoded by I2H2H1_TETBL or I2GYB4_TETBL.
- diphosphate + AMP + stearoyl-CoA → coenzyme A + ATP + stearate in the lipid particle. fatty-acid--CoA ligase (octadecanoate), lipid particle (reversible) (EC 6.2.1.3), encoded by I2H2H1_TETBL or I2GYB4_TETBL.
- coenzyme A + ATP + oleate → diphosphate + AMP + oleoyl-CoA in the lipid particle. fatty-acid--CoA ligase (octadecenoate), lipid particle (EC 6.2.1.3), encoded by I2H2H1_TETBL or I2GYB4_TETBL.
- diphosphate + AMP + oleoyl-CoA → coenzyme A + ATP + oleate in the lipid particle. fatty-acid--CoA ligase (octadecenoate), lipid particle (reversible) (EC 6.2.1.3), encoded by I2H2H1_TETBL or I2GYB4_TETBL.
- ATP + coenzyme A + palmitoleate → AMP + diphosphate + palmitoleoyl-CoA(4-) in the peroxisome. fatty-acid--CoA ligase (hexadecenoate), peroxisome (EC 6.2.1.3), encoded by I2H3J1_TETBL.
- oxygen + palmitoleoyl-CoA(4-) → hydrogen peroxide + trans-2,cis-9-hexadecadienoyl-CoA in the peroxisome. acyl-CoA oxidase (palmitoleoyl-CoA) (EC 1.3.3.6), encoded by I2H9C7_TETBL.
- AMP + diphosphate + palmitoleoyl-CoA(4-) → ATP + coenzyme A + palmitoleate in the peroxisome. fatty-acid--CoA ligase (hexadecenoate), peroxisome (reversible) (EC 6.2.1.3), encoded by I2H3J1_TETBL.
- ATP + coenzyme A + oleate → AMP + diphosphate + oleoyl-CoA in the peroxisome. fatty-acid--CoA ligase (octadecenoate), peroxisome (EC 6.2.1.3), encoded by I2H3J1_TETBL.
- oleoyl-CoA + oxygen → hydrogen peroxide + trans-2,cis-9-octadecadienoyl-CoA in the peroxisome. acyl-CoA oxidase (oleoyl-CoA) (EC 1.3.3.6), encoded by I2H9C7_TETBL.
- AMP + diphosphate + oleoyl-CoA → ATP + coenzyme A + oleate in the peroxisome. fatty-acid--CoA ligase (octadecenoate), peroxisome (reversible) (EC 6.2.1.3), encoded by I2H3J1_TETBL.
- ATP + coenzyme A + arachidate → AMP + diphosphate + icosanoyl-CoA in the cell envelope. fatty-acid--CoA ligase (arachidate), cell envelope (EC 6.2.1.3), encoded by I2H2H1_TETBL or I2GYB4_TETBL.
- AMP + diphosphate + icosanoyl-CoA → ATP + coenzyme A + arachidate in the cell envelope. fatty-acid--CoA ligase (arachidate), cell envelope (reversible) (EC 6.2.1.3), encoded by I2H2H1_TETBL or I2GYB4_TETBL.
- ATP + coenzyme A + behenate → AMP + diphosphate + docosanoyl-CoA in the cell envelope. fatty-acid--CoA ligase (behenate), cell envelope (EC 6.2.1.3), encoded by I2H2H1_TETBL or I2GYB4_TETBL.
- AMP + diphosphate + docosanoyl-CoA → ATP + coenzyme A + behenate in the cell envelope. fatty-acid--CoA ligase (behenate), cell envelope (reversible) (EC 6.2.1.3), encoded by I2H2H1_TETBL or I2GYB4_TETBL.
- ATP + coenzyme A + lignoceric acid → AMP + diphosphate + tetracosanoyl-CoA in the cell envelope. fatty-acid--CoA ligase (lignoceric acid), cell envelope (EC 6.2.1.3), encoded by I2H2H1_TETBL or I2GYB4_TETBL.
- AMP + diphosphate + tetracosanoyl-CoA → ATP + coenzyme A + lignoceric acid in the cell envelope. fatty-acid--CoA ligase (lignoceric acid), cell envelope (reversible) (EC 6.2.1.3), encoded by I2H2H1_TETBL or I2GYB4_TETBL.
- ATP + coenzyme A + cerotic acid → AMP + diphosphate + hexacosanoyl-CoA in the cell envelope. fatty-acid--CoA ligase (cerotic acid), cell envelope (EC 6.2.1.3), encoded by I2H2H1_TETBL or I2GYB4_TETBL.
- AMP + diphosphate + hexacosanoyl-CoA → ATP + coenzyme A + cerotic acid in the cell envelope. fatty-acid--CoA ligase (cerotic acid), cell envelope (reversible) (EC 6.2.1.3), encoded by I2H2H1_TETBL or I2GYB4_TETBL.

Genes: I2H4D5_TETBL, I2GV12_TETBL, I2H9C7_TETBL, I2H4U6_TETBL, I2H8S2_TETBL, I2H5S2_TETBL, I2H3J1_TETBL, I2GV95_TETBL, I2GV94_TETBL, I2H2H1_TETBL, I2GYB4_TETBL, I2H466_TETBL, I2H3Z8_TETBL